# Mapkbp1
Organism: Rattus norvegicus (translated from human by orthology)
Evidence: text mining, prediction, high-throughput screens or automatic expansion of pathway diagrams; not curated as such by hand
Identifier: A0A8I6ADP4

Text-mined or predicted regulation:
1. Transcription factors without a cited paper, each regulates transcription of Mapkbp1: A0A8I5ZMQ8 [ENCODE-proximal, PAZAR, DoRothEA confidence D]; A6IHU9, E2f4, Egr1, Ets1, Foxp1, Gata2, Hnf4a, Mitf, Tp53 [PAZAR, DoRothEA confidence D]; A6JIQ4 [ENCODE-proximal]; Kmt2a, Nfkb1, Znf750 [ReMap, DoRothEA confidence D]; Tfap2c [JASPAR, PAZAR, DoRothEA confidence C]